Organism: Fregetta grallaria. Proteins placed by automatic annotation (unreviewed entries).

Sub-pathway: N-acetylputrescine from putrescine
Step 1 of 1: diamine N-acetyltransferase (EC 2.3.1.57). Genes: Sat1 (FREGRA_R09629, A0A7L3Z2R1)
  an alkane-alpha,omega-diamine + acetyl-CoA = an N-acetylalkane-alpha,omega-diamine + CoA + H(+) [RHEA:11116]
  spermine + acetyl-CoA = N(1)-acetylspermine + CoA + H(+) [RHEA:33099]
  spermidine + acetyl-CoA = N(1)-acetylspermidine + CoA + H(+) [RHEA:28150]

Pathway: putrescine degradation (amine and polyamine degradation) in Fregetta grallaria.
